Organism: Mesonia phycicola. Proteins placed by automatic annotation (unreviewed entries).

Sub-pathway: L-serine from 3-phospho-D-glycerate
Step 2 of 3: phosphoserine transaminase (EC 2.6.1.52). Genes: serC (SAMN04488096_102213, A0A1M6BTL7)
  O-phospho-L-serine + 2-oxoglutarate = 3-phosphooxypyruvate + L-glutamate [RHEA:14329]
  4-(phosphooxy)-L-threonine + 2-oxoglutarate = (R)-3-hydroxy-2-oxo-4-phosphooxybutanoate + L-glutamate [RHEA:16573]

Pathway: L-serine biosynthesis (amino-acid biosynthesis) in Mesonia phycicola.
